Weissella paramesenteroides WP12

Carbohydrate-active enzymes of this genome, by CAZy family (locus or protein name [GenBank protein]).
Taxonomy ID: 1249
Lineage: cellular organisms; Bacteria; Bacillati; Bacillota; Bacilli; Lactobacillales; Lactobacillaceae; Weissella
Glycoside Hydrolases (GH) in 23 proteins; GlycosylTransferases (GT) in 14 proteins; Carbohydrate Esterases (CE) in 1 proteins; Carbohydrate-Binding Modules (CBM) in 6 proteins

GH1 (3): ABU186_00965 [XZO08066.1]; ABU186_00920 [XZO08057.1]; ABU186_00950 [XZO08063.1]
GH2 (2): ABU186_09990 [XZO07800.1]; ABU186_03675 [XZO08508.1]
GH13 (2): ABU186_10325 [XZO07858.1]; ABU186_04405 [XZO08619.1]
GH25 (5): ABU186_00830 [XZO08042.1]; ABU186_01700 (fragment) [XZO08199.1]; ABU186_08660 [XZO07597.1]; ABU186_08620 (fragment) [XZO07590.1]; ABU186_01695 (fragment) [XZO08198.1]
GH31 (1): ABU186_06735 (YicI) [XZO07272.1]
GH32 (1): ABU186_03555 [XZO08487.1]
GH36 (1): ABU186_00315 [XZO07953.1]
GH43 (1): ABU186_05290 [XZO07033.1]
GH65 (1): ABU186_00080 [XZO07916.1]
GH73 (1): ABU186_07795 (fragment) [XZO07440.1]
GH127 (1): ABU186_03045 [XZO08405.1]
GH146 (1): ABU186_06250 [XZO07188.1]
GH170 (1): ABU186_00940 [XZO08061.1]
GHnc (2): ABU186_01765 [XZO08210.1]; ABU186_00260 (fragment) [XZO07942.1]
GT2 (3): ABU186_00785 [XZO08035.1]; ABU186_00780 [XZO08034.1]; ABU186_01020 (fragment) [XZO08075.1]
GT4 (5): ABU186_02300 [XZO08301.1]; ABU186_03860 [XZO08535.1]; ABU186_03530 [XZO08483.1]; ABU186_02295 [XZO08300.1]; ABU186_01030 (Cps2T) [XZO08077.1]
GT28 (1): ABU186_08020 (MurG) [XZO07480.1]
GT51 (2): ABU186_10190 [XZO07835.1]; ABU186_01250 (fragment) [XZO08118.1]
GT111 (1): ABU186_00805 [XZO08038.1]
GT119 (2): ABU186_02915 [XZO08389.1]; ABU186_09485 [XZO07723.1]
CE9 (1): ABU186_02885 (NagA) [XZO08385.1]
CBM50 (5): ABU186_07235 [XZO07360.1]; ABU186_04325 [XZO08604.1]; ABU186_08310 [XZO07532.1]; ABU186_01140 [XZO08097.1]; ABU186_07840 [XZO07448.1]
CBM50+CBM50 (1): ABU186_07100 [XZO07336.1]